Pathway: Two-component system - Actinobacillus genomosp. 1
KEGG pathway agp02020
Organism: Actinobacillus genomosp. 1 (Prokaryotes > Bacteria > other Gammaproteobacteria > Actinobacillus)
Projected from a reference pathway through KEGG orthologs, so not all of it need apply to this organism.
Class: Environmental Information Processing > Signal transduction

## Interactions and regulation (reference wiring, genes placed by orthology)
Orthophosphate is linked to phoR (relation type not given).
phoR activates phoB by phosphorylation.
phoB induces expression of NYR63_03815 [ALP].
Nitrate/Nitrite is linked to narQ (relation type not given).
narQ activates NYR63_00295 [narP] by phosphorylation.
cpxA activates NYR63_03255 [cpxR] by phosphorylation.
NYR63_03255 [cpxR] induces expression of NYR63_06840 [degP].
L-Noradrenaline/L-Adrenaline activates NYR63_05515 [qseC].
NYR63_05515 [qseC] activates NYR63_05510 [qseB] by phosphorylation.
Ubiquinone/Menaquinone/2-Demethylmenaquinone inhibits NYR63_05010 [arcB].
NYR63_05010 [arcB] activates arcA by phosphorylation.
glnD activates glnB.
L-Noradrenaline/L-Adrenaline is linked to NYR63_05515 [qseC] (relation type not given).

## Genes
phoR (NYR63_06610): phosphate regulon sensor histidine kinase PhoR [K07636; EC 2.7.13.3]
phoB (NYR63_06615): phosphate regulon transcriptional regulator PhoB [K07657]
NYR63_03815: alkaline phosphatase [K01077; EC 3.1.3.1]
pstS (NYR63_06635): phosphate ABC transporter substrate-binding protein PstS [K02040]
cpxA (NYR63_03250): envelope stress sensor histidine kinase CpxA [K07640; EC 2.7.13.3]
NYR63_03255: response regulator [K07662]
NYR63_06840: DegQ family serine endoprotease [K04771; EC 3.4.21.107]
NYR63_05515: ATP-binding protein [K07645; EC 2.7.13.3]
NYR63_05510: response regulator [K07666]
NYR63_09870: pentahemic C cytochrome [K03532]
torA (NYR63_09865): trimethylamine-N-oxide reductase TorA [K07811; EC 1.7.2.3]
torD (NYR63_09860): molecular chaperone TorD [K03533]
NYR63_05010: ATP-binding protein [K07648; EC 2.7.13.3]
arcA (NYR63_00240): two-component system response regulator ArcA [K07773]
dnaA (NYR63_00005): chromosomal replication initiator protein DnaA [K02313]
NYR63_06960: anaerobic C4-dicarboxylate transporter [K07792]
NYR63_08215: anaerobic C4-dicarboxylate transporter [K07792]
narQ (NYR63_02555): nitrate/nitrite two-component system sensor histidine kinase NarQ [K07674; EC 2.7.13.3]
NYR63_00295: response regulator [K07685]
frdA (NYR63_08200): fumarate reductase (quinol) flavoprotein subunit [K00244; EC 1.3.5.1]
NYR63_08195: succinate dehydrogenase/fumarate reductase iron-sulfur subunit [K00245; EC 1.3.5.1]
frdC (NYR63_08190): fumarate reductase subunit FrdC [K00246]
frdD (NYR63_08185): fumarate reductase subunit FrdD [K00247]
csrA (NYR63_03355): carbon storage regulator CsrA [K03563]
NYR63_02880: Flp family type IVb pilin [K02651]
NYR63_02885: Flp family type IVb pilin [K02651]
NYR63_02870: SAF domain-containing protein [K02279]
NYR63_02865: type II and III secretion system protein family protein [K02280]
NYR63_02855: pilus assembly protein [K02282]
NYR63_02850: CpaF family protein [K02283; EC 7.4.2.8]
NYR63_02845: type II secretion system F family protein [K12510]
NYR63_02840: type II secretion system F family protein [K12511]
glnD (NYR63_03115): bifunctional uridylyltransferase/uridylyl-removing protein GlnD [K00990; EC 2.7.7.59]
glnB (NYR63_08140): nitrogen regulatory protein P-II [K04751]
glnA (NYR63_10720): type I glutamate--ammonia ligase [K01915; EC 6.3.1.2]
hybO (NYR63_07045): hydrogenase 2 small subunit [K06282; EC 1.12.99.6]
hybC (NYR63_07060): hydrogenase 2 large subunit [K06281; EC 1.12.99.6]
crp (NYR63_10825): cAMP-activated global transcriptional regulator CRP [K10914]
NYR63_01600: cytochrome ubiquinol oxidase subunit I [K00425; EC 7.1.1.7]
cydB (NYR63_01605): cytochrome d ubiquinol oxidase subunit II [K00426; EC 7.1.1.7]
NYR63_08525: polysaccharide export protein [K01991]
wecB (NYR63_08360): UDP-N-acetylglucosamine 2-epimerase (non-hydrolyzing) [K01791; EC 5.1.3.14]
wecC (NYR63_08355): UDP-N-acetyl-D-mannosamine dehydrogenase [K02472; EC 1.1.1.336]
